O-Antigen nucleotide sugar biosynthesis - Pseudobacillus badius
KEGG pathway bbad00541
Organism: Pseudobacillus badius (Prokaryotes > Bacteria > Bacilli > Pseudobacillus)
Derived from the reference map by orthology, which does not show that the pathway is active here.
Class: Metabolism > Glycan biosynthesis and metabolism

## UDP-ManNAcA biosynthesis, UDP-GlcNAc => UDP-ManNAcA (module M01014, complete in this genome)
1. UDP-N-acetyl-alpha-D-glucosamine <=> UDP-N-acetyl-D-mannosamine (R00420, EC 5.1.3.14). Catalysed by UDP-N-acetylglucosamine 2-epimerase (non-hydrolysing): wecB (K7T73_18775).
2. UDP-N-acetyl-D-mannosamine => UDP-N-acetyl-D-mannosaminouronate. UDP-N-acetyl-D-mannosamine + 2 NAD+ + H2O <=> UDP-N-acetyl-D-mannosaminouronate + 2 NADH + 2 H+ (R03317, EC 1.1.1.336). Catalysed by UDP-N-acetyl-D-mannosaminuronic acid dehydrogenase: K7T73_18565.

## Further reactions
* UDP-N-acetyl-alpha-D-glucosamine => UDP-2-acetamido-4-dehydro-2,6-dideoxyglucose. UDP-N-acetyl-alpha-D-glucosamine <=> UDP-2-acetamido-4-dehydro-2,6-dideoxyglucose + H2O (R10266, EC 4.2.1.135). Catalysed by UDP-N-acetylglucosamine 4,6-dehydratase: K7T73_18460.
* UDP-N-acetyl-alpha-D-glucosamine => UDP-N-acetyl-2-amino-2-deoxy-D-glucuronate. UDP-N-acetyl-alpha-D-glucosamine + 2 NAD+ + H2O <=> UDP-N-acetyl-2-amino-2-deoxy-D-glucuronate + 2 NADH + 2 H+ (R00421, EC 1.1.1.136). Catalysed by UDP-N-acetyl-D-glucosamine dehydrogenase: K7T73_18450.
* D-Mannose 1-phosphate <=> GDP-mannose. GTP + D-Mannose 1-phosphate <=> Diphosphate + GDP-mannose (R00885, EC 2.7.7.13). Catalysed by mannose-1-phosphate guanylyltransferase / mannose-6-phosphate isomerase: K7T73_20510.
* N-Acetyl-alpha-D-glucosamine 1-phosphate => UDP-N-acetyl-alpha-D-glucosamine. UTP + N-Acetyl-alpha-D-glucosamine 1-phosphate <=> Diphosphate + UDP-N-acetyl-alpha-D-glucosamine (R00416, EC 2.7.7.23). Catalysed by bifunctional UDP-N-acetylglucosamine pyrophosphorylase / glucosamine-1-phosphate N-acetyltransferase: glmU (K7T73_00285).

## Modules complete in this genome
* UDP-ManNAcA biosynthesis, UDP-GlcNAc => UDP-ManNAcA (M01014)
